Butanoate metabolism in Bacillus chagannorensis DSM 18086
Subsystem of EMBL GEMs Bacillus chagannorensis DSM 18086, a genome-scale metabolic model of Bacillus chagannorensis DSM 18086. It holds 4 reactions and 5 genes.
The model file names no subsystems; reactions are grouped by the subsystem or pathway that their identifiers have in BiGG, VMH, KEGG or MetaCyc, so a group may be only a fragment of its pathway.

- NAD+ + R R 2 3 Butanediol <-> H+ + NADH + R Acetoin in the cytosol. R R  butanediol dehydrogenase (EC 1.1.1.4), encoded by WP_084406335.1.
- ATP + Butyrate (n-C4:0) -> ADP + Butanoyl phosphate in the cytosol. Butyrate kinase (EC 2.7.2.7), encoded by WP_026696633.1.
- Butanoyl-CoA + Phosphate <-> CoA + Butanoyl phosphate in the cytosol. Phosphate butyryltransferase (EC 2.3.1.19), encoded by WP_035211082.1 or WP_035212281.1.
- CO2 + H2O <-> H+ + Bicarbonate in the cytosol. HCO3 equilibration reaction (EC 4.2.1.1), encoded by WP_084406120.1 (can also be spontaneous).